Organism: Gemmatimonas aurantiaca T-27, genome GCF_000010305.1 (Other_Bacteria); 11 of 12 orthologous groups of one pathway present.

- ArgA, N-acetylglutamate synthase (COG1246; EC 2.3.1.1): GAU_RS16850 (WP_015895112.1, 160 aa), GAU_RS18580 (WP_169307736.1, 143 aa), GAU_RS19245 (WP_015895582.1, 160 aa)
- ArgJ, Glutamate N-acetyltransferase (ornithine transacetylase) (COG1364; EC 2.3.1.1;EC 2.3.1.35): GAU_RS13125 (WP_015894363.1, 395 aa)
- ArgB, N-acetylglutamate kinase (COG0548; EC 2.7.2.8): GAU_RS00805 (WP_012681648.1, 260 aa)
- ArgC, N-acetyl-gamma-glutamylphosphate reductase (COG0002; EC 1.2.1.38): GAU_RS00800 (WP_012681647.1, 339 aa)
- ArgD, Acetylornithine aminotransferase (COG4992; EC 2.6.1.11;EC 2.6.1.17): GAU_RS00810 (WP_012681649.1, 411 aa), GAU_RS19900 (WP_015895712.1, 406 aa)
- ArgE, Acetylornithine deacetylase (COG0624; EC 3.5.1.16): GAU_RS00670 (WP_052574166.1, 497 aa), GAU_RS02035 (WP_012681888.1, 481 aa), GAU_RS02265 (WP_012681934.1, 466 aa), GAU_RS02395 (WP_012681959.1, 384 aa), GAU_RS09200 (WP_012683285.1, 330 aa), GAU_RS10625 (WP_012683561.1, 446 aa), GAU_RS12765 (WP_052574427.1, 382 aa), GAU_RS16245 (WP_083765722.1, 439 aa), GAU_RS16775 (WP_015895097.1, 431 aa), GAU_RS18120 (WP_015895360.1, 427 aa)
- CarA, Carbamoylphosphate synthase small subunit (COG0505; EC 6.3.5.5): GAU_RS08590 (WP_012683164.1, 377 aa)
- CarB, Carbamoylphosphate synthase large subunit (COG0458; EC 6.3.5.5): GAU_RS10100 (WP_012683457.1, 1094 aa)
- ArgF, Ornithine carbamoyltransferase (COG0078; EC 2.1.3.3): GAU_RS12870 (WP_231847924.1, 306 aa)
- ArgG, Argininosuccinate synthase (COG0137; EC 6.3.4.5): GAU_RS00560 (WP_012681600.1, 445 aa)
- ArgH, Argininosuccinate lyase (COG0165; EC 4.3.2.1): GAU_RS00790 (WP_012681645.1, 472 aa)
Not found in this genome: ArgD (COG0160)

Pathway or system: Arginine biosynthesis.
